vitamin E biosynthesis (tocopherols) in Chordaria linearis
Subsystem of 16bestgem Chordaria linearis, a genome-scale metabolic model of Chordaria linearis. It holds 5 reactions and 9 genes.

- 3-(4-hydroxyphenyl)pyruvate + dioxygen → CO2 + homogentisate in the cytosol. 4-Hydroxyphenylpyruvate:oxygen oxidoreductase, encoded by (C_linearis_contig60_13232_1) or (C_linearis_contig96_17041_1) or (C_linearis_contig35_8999_1) or (C_linearis_contig22_5669_1) or (C_linearis_contig79_15380_1) or (C_linearis_contig22_5669_1 and C_linearis_contig35_8999_1 and C_linearis_contig96_17041_1) or (C_linearis_contig35_8999_1 and C_linearis_contig96_17041_1).
- phytyl diphosphate + homogentisate + H+ → 2-methyl-6-phytyl-1,4-benzoquinol + CO2 + diphosphate in the cytosol. rxn07331, encoded by C_linearis_contig22_5559_1.
- S-adenosyl-L-methionine + 2-methyl-6-phytyl-1,4-benzoquinol → H+ + 2,3-dimethyl-6-phytyl-1,4-benzoquinol + S-adenosyl-L-homocysteine in the cytosol. rxn07332, encoded by (C_linearis_contig140_2966_1) or (C_linearis_contig63_13627_1) or (C_linearis_contig63_13626_1).
- S-adenosyl-L-methionine + δ-tocopherol → S-adenosyl-L-homocysteine + β-tocopherol + H+ in the cytosol. rxn07335, encoded by (C_linearis_contig63_13627_1) or (C_linearis_contig140_2966_1) or (C_linearis_contig63_13626_1).
- S-adenosyl-L-methionine + γ-tocopherol → S-adenosyl-L-homocysteine + α-tocopherol + H+ in the cytosol. S-adenosyl-L-methionine:gamma-tocopherol 5-O-methyltransferase, encoded by (C_linearis_contig63_13627_1) or (C_linearis_contig140_2966_1) or (C_linearis_contig63_13626_1).